# Coenzyme metabolism > iron-sulfur cluster assembly machinery > plastidial SUF system > transfer phase > scaffold protein (HCF101)

Organism: Helianthus annuus
Source: MapMan bin assignment (PLAZA 5.0)

Genes assigned to this bin (1):
- HanXRQChr05g0137991

Identifier: 7.11.1.2.3
Parent bin: Coenzyme metabolism > iron-sulfur cluster assembly machinery > plastidial SUF system > transfer phase
